Target: IFNAR1
Organism: Homo sapiens
Evidence: text mining, prediction, high-throughput screens or automatic expansion of pathway diagrams; not curated as such by hand
Identifier: P17181
Protein name: Interferon alpha/beta receptor 1

Text-mined or predicted regulation:
CSNK2A2 (Casein kinase II subunit alpha') acts on IFNAR1 [NetworKIN; PMID 17570479]
HCK (Tyrosine-protein kinase HCK) acts on IFNAR1 [NetworKIN; PMID 17570479]
IGF1R (Insulin-like growth factor 1 receptor) acts on IFNAR1 [NetworKIN; PMID 17570479]
IL1B (Interleukin-1 beta) acts on IFNAR1 [REACH, Sparser; PMID 21666722]
LPA (Apolipoprotein(a)) acts on IFNAR1 [REACH; PMID 24480543]
PKD2 (Polycystin-2) acts on IFNAR1 [REACH; PMID 33552080]
AR (Androgen receptor) regulates transcription of IFNAR1 [HTRIdb, RegNetwork, TRED, DoRothEA confidence D; PMID 20610535]
FOSB+JUN complex induces transcription of IFNAR1 [ExTRI; PMID 22083261]
FOSB+JUNB complex induces transcription of IFNAR1 [ExTRI; PMID 22083261]
FOSB+JUND complex induces transcription of IFNAR1 [ExTRI; PMID 22083261]
FOSL1+JUN complex induces transcription of IFNAR1 [ExTRI; PMID 22083261]
FOSL1+JUNB complex induces transcription of IFNAR1 [ExTRI; PMID 22083261]
FOSL1+JUND complex induces transcription of IFNAR1 [ExTRI; PMID 22083261]
FOSL2+JUN complex induces transcription of IFNAR1 [ExTRI; PMID 22083261]
FOSL2+JUNB complex induces transcription of IFNAR1 [ExTRI; PMID 22083261]
FOSL2+JUND complex induces transcription of IFNAR1 [ExTRI; PMID 22083261]
FOS+JUN complex induces transcription of IFNAR1 [ExTRI; PMID 22083261]
FOS+JUNB complex induces transcription of IFNAR1 [ExTRI; PMID 22083261]
FOS+JUND complex induces transcription of IFNAR1 [ExTRI; PMID 22083261]
HBP1 (HMG box-containing protein 1) induces transcription of IFNAR1 [ExTRI; PMID 19501422]
IRF3 (Interferon regulatory factor 3) induces transcription of IFNAR1 [ExTRI; PMID 22083261]
JUN complex induces transcription of IFNAR1 [ExTRI; PMID 22083261]
JUNB complex induces transcription of IFNAR1 [ExTRI; PMID 22083261]
JUNB+JUND complex induces transcription of IFNAR1 [ExTRI; PMID 22083261]
JUND complex induces transcription of IFNAR1 [ExTRI; PMID 22083261]
JUN+JUNB complex induces transcription of IFNAR1 [ExTRI; PMID 22083261]
JUN+JUND complex induces transcription of IFNAR1 [ExTRI; PMID 22083261]
NFKB1 complex induces transcription of IFNAR1 [ExTRI; PMID 22083261]
NFKB1+NFKB2 complex induces transcription of IFNAR1 [ExTRI; PMID 22083261]
NFKB1+REL complex induces transcription of IFNAR1 [ExTRI; PMID 22083261]
NFKB1+RELA complex induces transcription of IFNAR1 [ExTRI; PMID 22083261]
NFKB1+RELB complex induces transcription of IFNAR1 [ExTRI; PMID 22083261]
NFKB2 complex induces transcription of IFNAR1 [ExTRI; PMID 22083261]
NFKB2+REL complex induces transcription of IFNAR1 [ExTRI; PMID 22083261]
NFKB2+RELA complex induces transcription of IFNAR1 [ExTRI; PMID 22083261]
NFKB2+RELB complex induces transcription of IFNAR1 [ExTRI; PMID 22083261]
REL complex induces transcription of IFNAR1 [ExTRI; PMID 22083261]
RELA complex induces transcription of IFNAR1 [ExTRI; PMID 22083261]
RELA+RELB complex induces transcription of IFNAR1 [ExTRI; PMID 22083261]
RELB complex induces transcription of IFNAR1 [ExTRI; PMID 22083261]
REL+RELA complex induces transcription of IFNAR1 [ExTRI; PMID 22083261]
REL+RELB complex induces transcription of IFNAR1 [ExTRI; PMID 22083261]
Transcription factors without a cited paper, each regulates transcription of IFNAR1: ATF1 [ARACNe-GTEx, RegNetwork, TRED, DoRothEA confidence D]; BRF2, SNAPC4 [ReMap, DoRothEA confidence D]; CEBPA, CTCF, EGR1, ETS1, MITF, TAL1, TFAP2C, TP53, ZNF263 [PAZAR, DoRothEA confidence D]; ESR1, JUN, MYC, POU3F1, POU3F2 [RegNetwork, TRED, DoRothEA confidence D]; NRF1 [ENCODE-proximal]; SPI1 [HOCOMOCO, PAZAR, DoRothEA confidence C]; STAT1 [ARACNe-GTEx, PAZAR, DoRothEA confidence D]
Phosphorylation at Tyr466 by JAK1 [Li2012, REACH; PMID 25386349]
Phosphorylation at Tyr481 by HCK [KEA; PMID 17570479]; IGF1R [KEA; PMID 17570479]; JAK1 [Li2012]
Phosphorylation at Ser495 by CSNK2A2 [KEA; PMID 17570479]
Phosphorylation at Ser532 by IL1B [REACH, Sparser; PMID 21666722]
Phosphorylation at Ser535 by TYK2 [Sparser; PMID 18166147]; IL1B [REACH; PMID 21666722]; PKD2 [REACH; PMID 33552080]; IFNAR1 [RLIMS-P; PMID 25961570]; LPA [REACH; PMID 24480543]
Phosphorylation at Ser539 by PKD2 [REACH; PMID 33552080]